Organism: Lotus japonicus
Source: MapMan bin assignment (PLAZA 5.0)

Genes assigned to this bin (15):
Lj1g0003952, Lj1g0009299, Lj1g0022078, Lj1g0023592, Lj1g0024530, Lj2g0010582, Lj2g0012749, Lj2g0026439, Lj3g0012603, Lj3g0018722, Lj4g0004861, Lj4g0013270, Lj4g0017696, Lj5g0000208, Lj5g0023940

MapMan bin: External stimuli response > light > UV-A/blue light > cryptochrome-mediated photoperception > transcriptional regulator (CIB)
Identifier: 26.1.2.1.2
Parent bin: External stimuli response > light > UV-A/blue light > cryptochrome-mediated photoperception
